Clusters of the STRING functional association network
Organism: Nematostella vectensis
Each line gives the genes, then the name.

v1g110929, v1g110912, v1g53833, v1g5734, v1g7345 -> CRAL/TRIO, N-terminal domain, and phosphatidylinositol-5-phosphate binding
v1g197310, v1g197997, v1g200561, v1g239955, v1g203676, v1g248604 -> Cysteine/serine-rich nuclear protein family, and Extended synaptotagmin, C2A domain
v1g83746, v1g159852, v1g30994, v1g30680, v1g103014, v1g115934, v1g10892, v1g217240, v1g138304, v1g3666, v1g47929, v1g17081, v1g225323 -> Anoctamin
v1g115934, v1g217240, v1g138304, v1g3666, v1g17081, v1g225323 -> Anoctamin
v1g83746, v1g30994, v1g30680, v1g103014, v1g10892 -> Anoctamin
v1g196075, v1g237798, v1g196402, v1g65476, v1g238149, v1g81124, v1g82372, v1g86012, v1g199190, v1g56592, v1g87445, v1g200461, v1g200983, v1g240210, v1g202248, v1g50970, v1g97036, v1g241670, v1g204286, v1g98616, v1g98570, v1g241790, v1g204525, v1g98926, v1g106463, v1g209413, v1g111628, v1g112354, v1g244335, v1g244903, v1g211793, v1g211797, v1g117565, v1g117570, v1g212165, v1g212464, v1g212583, v1g212596, v1g16985, v1g245432, v1g119412, v1g119330, v1g171009, v1g122252, v1g246566, v1g246782, v1g247007, v1g129471, v1g217516, v1g132865, v1g247592, v1g1620, v1g221237, v1g1840, v1g222678, v1g149546, v1g150265, v1g224949 -> Transmembrane receptor protein tyrosine kinase activity, and Fibroblast growth factor family
v1g196075, v1g237798, v1g196402, v1g65476, v1g238149, v1g81124, v1g82372, v1g86012, v1g199190, v1g56592, v1g200461, v1g200983, v1g240210, v1g202248, v1g204286, v1g98616, v1g98570, v1g241790, v1g204525, v1g98926, v1g106463, v1g209413, v1g111628, v1g112354, v1g244335, v1g244903, v1g211793, v1g211797, v1g117565, v1g117570, v1g212165, v1g212464, v1g212583, v1g212596, v1g16985, v1g245432, v1g119412, v1g119330, v1g122252, v1g246782, v1g247007, v1g217516, v1g132865, v1g247592, v1g1620, v1g221237, v1g1840, v1g222678, v1g149546, v1g150265, v1g224949 -> PI3K Cascade, and Transmembrane receptor protein tyrosine kinase activity
v1g196075, v1g237798, v1g196402, v1g238149, v1g81124, v1g82372, v1g86012, v1g199190, v1g200461, v1g200983, v1g240210, v1g202248, v1g98616, v1g98570, v1g241790, v1g204525, v1g98926, v1g106463, v1g209413, v1g111628, v1g112354, v1g244335, v1g244903, v1g211797, v1g117565, v1g117570, v1g212165, v1g212464, v1g212583, v1g212596, v1g16985, v1g245432, v1g119412, v1g119330, v1g122252, v1g246782, v1g247007, v1g217516, v1g132865, v1g1620, v1g221237, v1g1840, v1g222678, v1g149546, v1g150265, v1g224949 -> Fibroblast growth factor family, and Transmembrane receptor protein tyrosine kinase activity
v1g237798, v1g196402, v1g81124, v1g82372, v1g86012, v1g199190, v1g200461, v1g200983, v1g240210, v1g98616, v1g98570, v1g204525, v1g98926, v1g106463, v1g111628, v1g244335, v1g244903, v1g211797, v1g117565, v1g117570, v1g212165, v1g212464, v1g212583, v1g212596, v1g16985, v1g119412, v1g119330, v1g122252, v1g246782, v1g247007, v1g217516, v1g132865, v1g1620, v1g221237, v1g149546, v1g150265, v1g224949 -> Fibroblast growth factor family, and Tyrosine-protein kinase, catalytic domain
v1g237798, v1g196402, v1g81124, v1g82372, v1g86012, v1g199190, v1g200983, v1g240210, v1g98616, v1g98570, v1g204525, v1g98926, v1g106463, v1g244335, v1g244903, v1g211797, v1g212165, v1g212464, v1g212583, v1g212596, v1g16985, v1g119412, v1g119330, v1g122252, v1g246782, v1g247007, v1g217516, v1g132865, v1g1620, v1g149546, v1g150265, v1g224949 -> Mixed, incl. Fibroblast growth factor family, and Tyrosine kinase, catalytic domain
v1g237798, v1g196402, v1g81124, v1g82372, v1g86012, v1g199190, v1g240210, v1g98616, v1g98570, v1g204525, v1g98926, v1g244335, v1g244903, v1g211797, v1g212165, v1g212583, v1g212596, v1g16985, v1g119330, v1g122252, v1g246782, v1g247007, v1g217516, v1g1620, v1g149546, v1g150265, v1g224949 -> Mixed, incl. Fibroblast growth factor family, and Tyrosine kinase, catalytic domain
v1g196402, v1g81124, v1g98616, v1g98570, v1g204525, v1g98926, v1g244335, v1g244903, v1g211797, v1g212165, v1g212583, v1g212596, v1g16985, v1g119330, v1g122252, v1g246782, v1g247007, v1g217516, v1g1620, v1g150265, v1g224949 -> Fibroblast growth factor family, and Tyrosine kinase, catalytic domain
v1g196402, v1g81124, v1g98570, v1g204525, v1g98926, v1g244335, v1g211797, v1g212165, v1g212583, v1g16985, v1g119330, v1g122252, v1g246782, v1g247007, v1g217516, v1g224949 -> Mixed, incl. Acidic and basic fibroblast growth factor family., and Tyrosine-protein kinase
v1g196402, v1g81124, v1g98926, v1g244335, v1g212583, v1g16985, v1g119330, v1g122252, v1g247007, v1g217516, v1g224949 -> Mixed, incl. Acidic and basic fibroblast growth factor family., and Fibroblast growth factor
v1g81124, v1g98926, v1g212583, v1g119330, v1g217516 -> Acidic and basic fibroblast growth factor family., and Tyrosine kinase, catalytic domain
v1g165740, v1g28532, v1g245966, v1g124028, v1g124546 -> Mixed, incl. rRNA 5-end processing, and Domain of unknown function DUF4217
v1g196075, v1g238149, v1g202248, v1g241790, v1g209413, v1g112354, v1g245432, v1g1840, v1g222678 -> Mixed, incl. Signaling receptor complex adaptor activity, and LamG-like jellyroll fold
v1g87445, v1g50970, v1g97036, v1g241670, v1g171009, v1g129471 -> Anatomical structure arrangement, and Tyrosine-protein kinase, receptor class III, conserved site
v1g240105, v1g54145, v1g103955, v1g208072, v1g245194, v1g49501 -> Zinc finger, AN1-type, and Positive regulation of cellular respiration
v1g77086, v1g196982, v1g238183, v1g81517, v1g82921, v1g197800, v1g84394, v1g84479, v1g88290, v1g89657, v1g90881, v1g240215, v1g201207, v1g241000, v1g174, v1g164307, v1g165173, v1g242402, v1g206862, v1g20426, v1g109455, v1g188264, v1g116296, v1g118891, v1g170935, v1g237340, v1g123184, v1g124290, v1g215928, v1g131389, v1g218231, v1g174916, v1g218952, v1g136532, v1g219446, v1g175927, v1g220765, v1g220766, v1g12143, v1g146305, v1g146878, v1g224214, v1g224319, v1g224712, v1g224887, v1g155018, v1g49207 -> Inositol phosphate metabolism, and Synthesis of PIPs at the late endosome membrane
v1g77086, v1g196982, v1g81517, v1g82921, v1g197800, v1g84394, v1g84479, v1g88290, v1g89657, v1g90881, v1g240215, v1g201207, v1g241000, v1g174, v1g164307, v1g165173, v1g242402, v1g206862, v1g20426, v1g109455, v1g188264, v1g116296, v1g118891, v1g170935, v1g237340, v1g123184, v1g124290, v1g215928, v1g131389, v1g174916, v1g219446, v1g175927, v1g220765, v1g220766, v1g12143, v1g146878, v1g224214, v1g224319, v1g224712, v1g224887, v1g155018, v1g49207 -> Inositol phosphate metabolism, and Synthesis of PIPs at the late endosome membrane
v1g196982, v1g81517, v1g197800, v1g84479, v1g88290, v1g90881, v1g241000, v1g174, v1g164307, v1g165173, v1g242402, v1g20426, v1g116296, v1g118891, v1g170935, v1g237340, v1g123184, v1g124290, v1g215928, v1g131389, v1g174916, v1g219446, v1g12143, v1g224214, v1g224319, v1g224712 -> Inositol phosphate metabolism
v1g81517, v1g84479, v1g90881, v1g241000, v1g164307, v1g165173, v1g242402, v1g20426, v1g118891, v1g237340, v1g123184, v1g215928, v1g131389, v1g174916, v1g224319, v1g224712 -> Inositol phosphate metabolism
v1g90881, v1g241000, v1g164307, v1g165173, v1g118891, v1g123184, v1g215928, v1g174916, v1g224319, v1g224712 -> 1-phosphatidylinositol 4-kinase activity, and Inositol polyphosphate-related phosphatase
v1g165173, v1g118891, v1g123184, v1g215928, v1g174916 -> 1-phosphatidylinositol 4-kinase activity, and Inositol 5-phosphatase
v1g81517, v1g84479, v1g242402, v1g20426, v1g237340, v1g131389 -> Mixed, incl. Synthesis of PIPs in the nucleus, and PI3-kinase family, Ras-binding domain
v1g196982, v1g88290, v1g174, v1g124290, v1g12143 -> Phosphoinositide phospholipase C family, and inositol-1,4,5-trisphosphate 3-kinase activity
v1g77086, v1g82921, v1g84394, v1g240215, v1g201207, v1g109455, v1g175927, v1g220765, v1g220766, v1g224887, v1g155018, v1g49207 -> Synthesis of PIPs at the late endosome membrane
v1g82921, v1g84394, v1g201207, v1g175927, v1g220765, v1g224887, v1g49207 -> Polyphosphoinositide phosphatase Fig4-like, and 1-phosphatidylinositol-3phosphate-5-kinase
v1g238183, v1g218231, v1g218952, v1g136532, v1g146305 -> Mixed, incl. Phosphatidylinositol-4-phosphate 5-kinase, and Phosphotyrosine-binding domain, phosphotyrosine-interaction (PI) domain
v1g184535, v1g166138, v1g243051, v1g229609, v1g210710, v1g244704, v1g188927, v1g169715, v1g20017, v1g213594, v1g171762, v1g171813, v1g171986, v1g194596, v1g222662, v1g176721 -> Inositol metabolic process, and Inositol monophosphatase-like
v1g166138, v1g229609, v1g188927, v1g169715, v1g171762, v1g171813, v1g171986 -> Inositol monophosphatase, conserved site, and Oxidoreductase family, C-terminal alpha/beta domain
v1g243051, v1g20017, v1g213594, v1g194596, v1g222662, v1g176721 -> Inositol phosphate biosynthetic process
v1g237825, v1g196985, v1g84870, v1g239479, v1g239575, v1g200058, v1g97018, v1g1115, v1g205444, v1g31519, v1g166322, v1g109596, v1g112548, v1g230118, v1g211816, v1g212895, v1g245597, v1g246120, v1g172541, v1g45324, v1g247129, v1g130157, v1g193785, v1g218187, v1g134370, v1g247710, v1g6742, v1g222194, v1g248880 -> Mixed, incl. MAC/Perforin domain, and Protein of unknown function DUF3504
v1g196985, v1g84870, v1g239479, v1g200058, v1g97018, v1g1115, v1g205444, v1g166322, v1g109596, v1g112548, v1g211816, v1g212895, v1g245597, v1g246120, v1g172541, v1g45324, v1g134370, v1g247710, v1g6742, v1g222194, v1g248880 -> Mixed, incl. MAC/Perforin domain, and Amino acid homeostasis
v1g196985, v1g84870, v1g200058, v1g97018, v1g1115, v1g205444, v1g166322, v1g109596, v1g112548, v1g245597, v1g246120, v1g172541, v1g45324, v1g134370, v1g6742, v1g222194 -> Mixed, incl. MAC/Perforin domain, and Amino acid homeostasis
v1g97018, v1g1115, v1g166322, v1g109596, v1g245597, v1g246120, v1g172541, v1g45324, v1g134370, v1g222194 -> Mixed, incl. MAC/Perforin domain, and Amino acid homeostasis
v1g97018, v1g109596, v1g246120, v1g172541, v1g222194 -> Mixed, incl. Amino acid homeostasis, and BTB/POZ domain
v1g237825, v1g31519, v1g247129, v1g130157, v1g193785, v1g218187 -> Mixed, incl. Protein of unknown function DUF3504, and Domain with 2 conserved Trp (W) residues
v1g234038, v1g25946, v1g92827, v1g103779, v1g108790, v1g110216, v1g244388, v1g247105, v1g5335, v1g156341 -> Box H/ACA snoRNA binding, and Box H/ACA snoRNP assembly
